A KEGG organism pathway
Organism: Candidatus Nitrosotenuis chungbukensis (Prokaryotes > Archaea > Nitrososphaerota > Nitrosotenuis)
Derived from the reference map by orthology, which does not show that the pathway is active here.

[Reactions]
- 2-Methoxy-6-all-trans-polyprenyl-1,4-benzoquinol => 5-Methoxy-2-methyl-3-(all-trans-polyprenyl)benzene-1,4-diol. S-Adenosyl-L-methionine + 2-Methoxy-6-all-trans-polyprenyl-1,4-benzoquinol <=> S-Adenosyl-L-homocysteine + 5-Methoxy-2-methyl-3-(all-trans-polyprenyl)benzene-1,4-diol (R09737, EC 2.1.1.201). Catalysed by demethylmenaquinone methyltransferase / 2-methoxy-6-polyprenyl-1,4-benzoquinol methylase: QVH35_09310, QVH35_11845.
- 1,4-Dihydroxy-2-naphthoate + all-trans-Polyprenyl diphosphate => Demethylmenaquinol. all-trans-Polyprenyl diphosphate + 1,4-Dihydroxy-2-naphthoate <=> Demethylmenaquinol + Diphosphate + CO2 (R10757, EC 2.5.1.74). Catalysed by 1,4-dihydroxy-2-naphthoate polyprenyltransferase: QVH35_09650.
- Demethylmenaquinol => Menaquinol. Demethylmenaquinol + S-Adenosyl-L-methionine <=> Menaquinol + S-Adenosyl-L-homocysteine (R09736, EC 2.1.1.163). Catalysed by demethylmenaquinone methyltransferase / 2-methoxy-6-polyprenyl-1,4-benzoquinol methylase: QVH35_09310, QVH35_11845.
- 4-Hydroxy-3-polyprenylbenzoate => 2-Polyprenylphenol. 2-Polyprenylphenol + CO2 <=> 4-Hydroxy-3-polyprenylbenzoate (R04985, EC 4.1.1.98). Catalysed by 4-hydroxy-3-polyprenylbenzoate decarboxylase: QVH35_06880; flavin prenyltransferase: QVH35_08625.
- 2-Polyprenyl-6-methoxy-1,4-benzoquinone + S-Adenosyl-L-methionine <=> 2-Polyprenyl-3-methyl-6-methoxy-1,4-benzoquinone + S-Adenosyl-L-homocysteine (R08774). Catalysed by demethylmenaquinone methyltransferase / 2-methoxy-6-polyprenyl-1,4-benzoquinol methylase: QVH35_09310, QVH35_11845.

Name of this pathway: Ubiquinone and other terpenoid-quinone biosynthesis - Candidatus Nitrosotenuis chungbukensis
KEGG pathway nck00130
Class: Metabolism > Metabolism of cofactors and vitamins
